# Other types of O-glycan biosynthesis - Solenopsis invicta (red fire ant)
KEGG pathway soc00514
Organism: Solenopsis invicta (red fire ant) (Eukaryotes > Animals > Insects > Hymenoptera)
Derived from the reference map by orthology, which does not show that the pathway is active here.
Class: Metabolism > Glycan biosynthesis and metabolism

O-linked glycosylation is the attachment of monosaccharides to the hydroxyl groups of amino acids, mostly serine and threonine, and is found in eukaryotes, archaea and bacteria. O-glycans exhibit diverse types of modifications where the innermost monosaccharide is N-acetylgalactosamine (map00512), mannose in mammals (map00515), and others (this map) including N-acetylglucosamine, fucose, glucose, galactose, mannose in yeast and arabinose in plants.

## Reactions
UDP-alpha-D-galactose + Procollagen 5-hydroxy-L-lysine <=> UDP + 5-(D-Galactosyloxy)-L-lysine-procollagen (R03380, EC 2.4.1.50). Catalysed by collagen beta-1,O-galactosyltransferase: 105201825.
UDP-N-acetyl-D-galactosamine + [Protein]-L-serine <=> UDP + Tn antigen (R05907, EC 2.4.1.41). Catalysed by polypeptide N-acetylgalactosaminyltransferase: Pgant35A (105193017), Pgant7 (105193492), Pgant9 (105198047), 105201214, 105201988, Pgant5 (105202046), Pgant2 (105202344), 105205452.
UDP-D-galactose + Tn antigen <=> UDP + Thomsen-Friedenreich antigen (R05908, EC 2.4.1.122). Catalysed by glycoprotein-N-acetylgalactosamine 3-beta-galactosyltransferase: 105193531, C1GalTA (105202750).
Dolichyl phosphate D-mannose + [Protein]-L-serine <=> Dolichyl phosphate + G13027 (R07620, EC 2.4.1.109). Catalysed by dolichyl-phosphate-mannose-protein mannosyltransferase: rt (105196657), twisted (105203421).
UDP-D-xylose + G13051 <=> UDP + G03532 (R09290, EC 2.4.2.42). Catalysed by UDP-D-xylose:beta-D-glucoside alpha-1,3-D-xylosyltransferase: shams (105197417).
GDP-L-fucose + [Protein]-L-serine <=> GDP + G13052 (R09295, EC 2.4.1.221). Catalysed by peptide-O-fucosyltransferase: O-fut1 (105195420), O-fut2 (105201090).
UDP-N-acetyl-D-glucosamine + G13052 <=> UDP + G13053 (R09296, EC 2.4.1.222). Catalysed by fringe: fng (105201656).
UDP-N-acetyl-D-glucosamine + [Protein]-L-serine <=> UDP + G12573 (R09304, EC 2.4.1.255). Catalysed by protein O-GlcNAc transferase: sxc (105204720); EGF domain-specific O-GlcNAc transferase: Eogt (105201611).
UDP-D-glucose + [Protein]-L-serine <=> UDP + G13051 (R09315, EC 2.4.1.376). Catalysed by EGF-domain serine glucosyl/xylosyltransferase: 105198301.
UDP-D-glucose + G13052 <=> UDP + G10981 (R09316, EC 2.4.1.-). Catalysed by UDP-glucose:O-linked fucose beta-1,3-glucosyltransferase: 105201633.
UDP-D-glucuronate + Thomsen-Friedenreich antigen <=> UDP + Glucuronylated core 1 glycans (linear) (R12482, EC 2.4.1.135). Catalysed by beta-1,3-glucuronyltransferase P: GlcAT-P (105204445).
UDP-D-xylose + G03532 <=> UDP + G10913 (R12637, EC 2.4.2.62). Catalysed by xylosyl alpha-1,3-xylosyltransferase: Xxylt (113003780).

## Other genes on the map
FucTB (105205786): alpha-(1,3)-fucosyltransferase 10 isoform X2 [K09669; EC 2.4.1.221]
